5-phospho-alpha-D-ribose 1-diphosphate biosynthesis in Lacicoccus alkaliphilus DSM 16010

Class: Metabolic intermediate biosynthesis. Proteins placed by automatic annotation (unreviewed entries).

Sub-pathway: 5-phospho-alpha-D-ribose 1-diphosphate from D-ribose 5-phosphate (route I)
Step 1 of 1: ribose-phosphate diphosphokinase (EC 2.7.6.1). Genes: prs (SAMN02745189_02440, A0A1M7K332)
  D-ribose 5-phosphate + ATP = 5-phospho-alpha-D-ribose 1-diphosphate + AMP + H(+) [RHEA:15609]

Not placed at a step:
Member: phosphopentomutase (EC 5.4.2.7). Genes: deoB (SAMN02745189_00416, A0A1M7BDM3)
  2-deoxy-alpha-D-ribose 1-phosphate = 2-deoxy-D-ribose 5-phosphate [RHEA:27658]
  alpha-D-ribose 1-phosphate = D-ribose 5-phosphate [RHEA:18793]
